Histidine metabolism in Enterococcus dispar ATCC 51266
Subsystem of AGORA2 Enterococcus dispar ATCC 51266, a genome-scale metabolic model of Enterococcus dispar ATCC 51266, version 2.01. It holds 11 reactions and 9 genes.

- ATP + 5-Phospho-alpha-D-ribose 1-diphosphate -> Diphosphate + 1-(5-Phosphoribosyl)-ATP in the cytosol. ATP phosphoribosyltransferase (EC 2.4.2.17), encoded by 1139219.4.1564_1.peg. MetaNetX MNXR68424.
- Water + 1-(5-Phosphoribosyl)-ATP -> proton + Diphosphate + 1-(5-Phosphoribosyl)-AMP in the cytosol. phosphoribosyl-ATP pyrophosphatase (EC 3.6.1.31), encoded by 1139219.4.1557_5_4.peg. MetaNetX MNXR4426.
- Water + 1-(5-Phosphoribosyl)-AMP -> 1-(5-Phosphoribosyl)-5-[(5-phosphoribosylamino)methylideneamino]imidazole-4-carboxamide in the cytosol. phosphoribosyl-AMP cyclohydrolase (EC 3.5.4.19), encoded by 1139219.4.1557_5_4.peg. MetaNetX MNXR4424.
- 1-(5-Phosphoribosyl)-5-[(5-phosphoribosylamino)methylideneamino]imidazole-4-carboxamide <-> 5-[(5-phospho-1-deoxyribulos-1-ylamino)methylideneamino]-1-(5-phosphoribosyl)imidazole-4-carboxamide in the cytosol. 1-(5-phosphoribosyl)-5-[(5-phosphoribosylamino)methylideneamino)imidazole-4-carboxamide isomerase (EC 5.3.1.16), encoded by 1139219.4.1559_6.peg. MetaNetX MNXR4439.
- L-glutamine + 5-[(5-phospho-1-deoxyribulos-1-ylamino)methylideneamino]-1-(5-phosphoribosyl)imidazole-4-carboxamide -> 5-Amino-1-(5-Phospho-D-ribosyl)imidazole-4-carboxamide + D-erythro-1-(Imidazol-4-yl)glycerol 3-phosphate + L-glutamate + proton in the cytosol. Imidazole-glycerol-3-phosphate synthase (EC 2.4.2.-), encoded by 1139219.4.1560_7.peg. MetaNetX MNXR31741.
- D-erythro-1-(Imidazol-4-yl)glycerol 3-phosphate -> Water + 3-(Imidazol-4-yl)-2-oxopropyl phosphate in the cytosol. imidazoleglycerol-phosphate dehydratase (EC 4.2.1.19), encoded by 1139219.4.1561_8.peg. MetaNetX MNXR3090.
- 2-Oxoglutarate + L-Histidinol phosphate <-> L-glutamate + 3-(Imidazol-4-yl)-2-oxopropyl phosphate in the cytosol. Histidinol-phosphate aminotransferase (EC 2.6.1.9), encoded by 1139219.4.1562_9.peg. MetaNetX MNXR31722.
- N-Formimidoyl-L-glutamate + Water + proton -> Formamide + L-glutamate in the cytosol. formimidoylglutamase (EC 3.5.3.8), encoded by g.29867.CDS.965. MetaNetX MNXR33152.
- Water + L-Histidinol + 2 Nicotinamide adenine dinucleotide -> 3 proton + L-histidine + 2 Nicotinamide adenine dinucleotide - reduced in the cytosol. histidinol dehydrogenase (EC 1.1.1.23), encoded by 1139219.4.1563_15.peg. MetaNetX MNXR2968.
- L-Histidinol + Nicotinamide adenine dinucleotide <-> proton + L-Histidinal + Nicotinamide adenine dinucleotide - reduced in the cytosol. L-histidinol:NAD+ oxidoreductase, encoded by g.29867.CDS.1803 or g.29867.CDS.1803. MetaNetX MNXR58251.
- Water + L-Histidinal + Nicotinamide adenine dinucleotide -> 2 proton + L-histidine + Nicotinamide adenine dinucleotide - reduced in the cytosol. L-histidinal:NAD+ oxidoreductase, encoded by g.29867.CDS.1803 or g.29867.CDS.1803. MetaNetX MNXR59227.

Genes: 1139219.4.1564_1.peg, g.29867.CDS.965, 1139219.4.1563_15.peg, g.29867.CDS.1803, 1139219.4.1562_9.peg, 1139219.4.1560_7.peg, 1139219.4.1561_8.peg, 1139219.4.1557_5_4.peg, 1139219.4.1559_6.peg